MapMan bin: Protein modification > phosphorylation > protein serine/threonine phosphatase superfamily > PPM/PP2C Mn/Mg-dependent phosphatase families > clade C phosphatase
Species: Zea mays
Database: MapMan bin assignment (MapMan store resource 537)
Identifier: 18.4.25.2.3
Parent bin: Protein modification > phosphorylation > protein serine/threonine phosphatase superfamily > PPM/PP2C Mn/Mg-dependent phosphatase families

Genes assigned to this bin (10):
- LOC103644256 (protein phosphatase 2C 35)
- LOC103639312 (probable protein phosphatase 2C 31)
- LOC103635969 (putative protein phosphatase 2C 46)
- LOC103634426 (probable protein phosphatase 2C 31)
- LOC103625761 (protein phosphatase 2C 35)
- LOC103639111 (protein phosphatase 2C 32)
- LOC103627575 (probable protein phosphatase 2C 26)
- LOC103635536 (protein phosphatase 2C 32)
- LOC100282590 (uncharacterized LOC100282590)
- LOC100274745 (uncharacterized LOC100274745)
